Pentose and glucuronate interconversions - Candidatus Methylomirabilis oxygeniifera
KEGG pathway mox00040
Organism: Candidatus Methylomirabilis oxygeniifera (Prokaryotes > Bacteria > Bacteria incertae sedis > Methylomirabilis)
Projected from a reference pathway through KEGG orthologs, so not all of it need apply to this organism.
Class: Metabolism > Carbohydrate metabolism

[Reactions]
UDP-glucose <=> UDP-glucuronate. UDP-glucose + H2O + 2 NAD+ <=> UDP-glucuronate + 2 NADH + 2 H+ (R00286, EC 1.1.1.22). Catalysed by UDPglucose 6-dehydrogenase: rkpK (DAMO_0090).
Xylitol <=> D-Xylulose. Xylitol + NAD+ <=> D-Xylulose + NADH + H+ (R01896, EC 1.1.1.14). Catalysed by L-iditol 2-dehydrogenase: DAMO_1848, DAMO_1849.
D-Glucose 1-phosphate => UDP-glucose. UTP + D-Glucose 1-phosphate <=> Diphosphate + UDP-glucose (R00289, EC 2.7.7.9). Catalysed by UTP--glucose-1-phosphate uridylyltransferase: galU (DAMO_2625).
D-Ribulose 5-phosphate <=> D-Xylulose 5-phosphate (R01529, EC 5.1.3.1). Catalysed by ribulose-phosphate 3-epimerase: cbbE (DAMO_0176).

[Compounds on the reference map, across all species]
Pyruvate; 2-Oxoglutarate; UDP-glucose; D-Glucose 1-phosphate; Glycerone phosphate; Glycerol; UDP-glucuronate; D-Xylose; D-Glucuronate; D-Ribulose 5-phosphate; 2-Dehydro-3-deoxy-D-gluconate; D-Arabinose; D-Xylulose 5-phosphate; L-Arabinose; Glycolaldehyde; D-Ribulose; D-Xylulose; L-Xylulose; D-Galacturonate; Xylitol; 2,5-Dioxopentanoate; Pectate; Ribitol; D-Lyxose; D-Xylonate; L-Ribulose; D-Mannonate; L-Arabitol; D-Tagaturonate; 3-Dehydro-L-gulonate; Pectin; CDP-ribitol; L-Gulonate; D-Altronate; D-Fructuronate; D-Ribitol 5-phosphate; L-Ribulose 5-phosphate; L-Lyxose; D-Arabitol; D-Xylonolactone; Digalacturonate; L-Glyceraldehyde; D-Xylono-1,4-lactone; beta-D-Glucuronoside; L-Xylulose 5-phosphate; 2-Dehydro-3-deoxy-D-xylonate; 5-Dehydro-4-deoxy-D-glucuronate; (4S)-4,6-Dihydroxy-2,5-dioxohexanoate; (4R,5S)-4,5,6-Trihydroxy-2,3-dioxohexanoate; D-Glucuronate 1-phosphate; L-Xylonate; L-Lyxonate; 4-(4-Deoxy-alpha-D-gluc-4-enuronosyl)-D-galacturonate; L-Xylulose 1-phosphate; 3-Dehydro-L-gulonate 6-phosphate; L-Galactonate; 2-Dehydro-3-deoxy-L-galactonate; D-Ribulose 1-phosphate; 4-Deoxy-L-threo-hex-4-enopyranuronate

[Related pathways]
Glycolysis / Gluconeogenesis; Citrate cycle (TCA cycle); Pentose phosphate pathway; Galactose metabolism; Ascorbate and aldarate metabolism; Starch and sucrose metabolism; Amino sugar and nucleotide sugar metabolism; Glycerolipid metabolism; Inositol phosphate metabolism; Riboflavin metabolism
